ROS detoxification in Edwardsiella tarda FL6 60
Subsystem of AGORA2 Edwardsiella tarda FL6 60, a genome-scale metabolic model of Edwardsiella tarda FL6 60, version 2.01. It holds 3 reactions and 5 genes.

- 2 H+ + 2 superoxide -> Hydrogen peroxide + O2 in the cytosol. Superoxide Dismutase (EC 1.15.1.1), encoded by 6666666.59001.peg.215 or 6666666.59001.peg.1569. KEGG R00275; MetaNetX MNXR104498.
- Hydrogen peroxide + Reduced thioredoxin -> 2 H2O + Oxidized thioredoxin in the cytosol. hydrogen peroxide reductase (thioredoxin) (EC 1.11.1.7), encoded by 6666666.59001.peg.72. MetaNetX MNXR84323.
- 2 Hydrogen peroxide -> 2 H2O + O2 in the cytosol. Hydrogen-Peroxide:Hydrogen-Peroxide Oxidoreductase Ec:1.11.1.6, encoded by 6666666.59001.peg.1314 or 6666666.59001.peg.851. MetaNetX MNXR1045.

Genes: 6666666.59001.peg.215, 6666666.59001.peg.1569, 6666666.59001.peg.72, 6666666.59001.peg.1314, 6666666.59001.peg.851